Organism: Lihuaxuella thermophila. Proteins placed by automatic annotation (unreviewed entries).

Sub-pathway: D-alanine from L-alanine
Step 1 of 1: alanine racemase (EC 5.1.1.1). Genes: SAMN05444955_11069 (A0A1H8G563)
  L-alanine = D-alanine [RHEA:20249]

Pathway: D-alanine biosynthesis (amino-acid biosynthesis) in Lihuaxuella thermophila.
